# RNA biosynthesis > RNA polymerase II-dependent transcription > RNA polymerase-II phosphorylation/dephosphorylation > group-II phosphatase

Organism: Marchantia polymorpha
Source: MapMan bin assignment (MapMan store resource 538)

Genes assigned to this bin (1):
- mapoly0036s0035

Identifier: 15.3.2.3
Parent bin: RNA biosynthesis > RNA polymerase II-dependent transcription > RNA polymerase-II phosphorylation/dephosphorylation
